Nucleotide excision repair - Candidatus Xiphinematobacter sp. Idaho Grape
KEGG pathway xii03420
Organism: Candidatus Xiphinematobacter sp. Idaho Grape (Prokaryotes > Bacteria > Verrucomicrobiota > Xiphinematobacter)
The steps and any description are KEGG's general ones. This genome's genes are matched to them by orthology.
Class: Genetic Information Processing > Replication and repair

## Genes
  pcrA (AMD24_00758): ATP-dependent DNA helicase PcrA [K03657; EC 5.6.2.4]
  ligA (AMD24_00762): DNA ligase [K01972; EC 6.5.1.2]
